Organism: Streptomyces solincola. Proteins placed by automatic annotation (unreviewed entries).

Sub-pathway: UDP-alpha-D-glucuronate from UDP-alpha-D-glucose
Step 1 of 1: UDP-glucose 6-dehydrogenase (EC 1.1.1.22). Genes: C6N75_10230 (A0A2S9PY79), C6N75_05295 (A0A2S9Q0U4), C6N75_02995 (A0A2S9Q1U2)
  UDP-alpha-D-glucose + 2 NAD(+) + H2O = UDP-alpha-D-glucuronate + 2 NADH + 3 H(+) [RHEA:23596]

Pathway: UDP-alpha-D-glucuronate biosynthesis (nucleotide-sugar biosynthesis) in Streptomyces solincola.
